One subsystem of EMBL GEMs Diaphorobacter polyhydroxybutyrativorans SL 205, a genome-scale metabolic model of Diaphorobacter polyhydroxybutyrativorans SL 205: 8 reactions and 8 genes.
The model file names no subsystems; reactions are grouped by the subsystem or pathway that their identifiers have in BiGG, VMH, KEGG or MetaCyc, so a group may be only a fragment of its pathway.

reaction | equation | compartment | EC | gene rule | PMID
Acetate kinase | Acetate + ATP ⇌ Acetyl phosphate + ADP | cytosol | 2.7.2.15 | BA022_RS03915 | -
Acetyl-CoA synthetase | Acetate + ATP + CoA → Acetyl-CoA + AMP + Diphosphate | cytosol | 6.2.1.1 | acs or BA022_RS14880 | -
Succinyl-CoA:acetate CoA transferase | Acetate + Succinyl-CoA ⇌ Acetyl-CoA + Succinate | cytosol | 2.8.3.18 | BA022_RS14920 | -
Aldose reductase (acetol) | Acetol + H+ + NADPH → (S)-Propane-1,2-diol + NADP+ | cytosol | - | - | -
D-Lactaldehyde NAD+ oxidoreductase (glutathione-formylating) | Reduced glutathione + D-Lactaldehyde + NAD+ ⇌ H+ + (R)-S-Lactoylglutathione + NADH | cytosol | - | BA022_RS02285 | -
Oxaloacetate decarboxylase | H+ + Oxaloacetate → CO2 + Pyruvate | cytosol | 4.1.1.3 | eda | -
Alcohol dehydrogenase  reverse rxn  acetaldehyde   ethanol | Acetaldehyde + H+ + NADH → Ethanol + NAD+ | cytosol | 1.1.1.71 | BA022_RS03325 or adhP | -
Alcohol dehydrogenase (ethanol) | Ethanol + NAD+ ⇌ Acetaldehyde + H+ + NADH | cytosol | 1.1.1.71 | BA022_RS02285 or BA022_RS03325 or adhP | -

Genes: BA022_RS03915, acs, BA022_RS14880, BA022_RS03325, adhP, BA022_RS02285, eda, BA022_RS14920

Subsystem: Pyruvate metabolism